A KEGG organism pathway
Organism: Polaribacter reichenbachii (Prokaryotes > Bacteria > Bacteroidota > Polaribacter)
Projected from a reference pathway through KEGG orthologs, so not all of it need apply to this organism.
Only part of this genome's gene assignments is listed here.

Reaction sequence 1 (genes listed for only part of it)
Step 1: Geranylgeranyl diphosphate => Prephytoene diphosphate. 2 Geranylgeranyl diphosphate <=> Diphosphate + Prephytoene diphosphate (R02065, EC 2.5.1.32). Catalysed by 15-cis-phytoene synthase: BW723_12535.
Step 2: Prephytoene diphosphate => 15-cis-Phytoene. Prephytoene diphosphate <=> Diphosphate + 15-cis-Phytoene (R04218, EC 2.5.1.32). Catalysed by 15-cis-phytoene synthase: BW723_12535.
Step 3: 15-cis-Phytoene => 15,9'-dicis-Phytofluene. Reaction R09653.
Step 4: 15,9'-dicis-Phytofluene => 9,15,9'-tricis-zeta-Carotene. Reaction R09654.
Step 5: 9,15,9'-tricis-zeta-Carotene => 9,9'-dicis-zeta-Carotene. Reaction R09655.
Step 6: 9,9'-dicis-zeta-Carotene => 7,9,9'-tricis-Neurosporene. Reaction R09656.
Step 7: 7,9,9'-tricis-Neurosporene => 7,9,7',9'-tetracis-Lycopene. Reaction R09658.
Step 8: 7,9,7',9'-tetracis-Lycopene => Lycopene. Reaction R07512.
Step 9: From the product of step 2: 15-cis-Phytoene => all-trans-Phytofluene. 15-cis-Phytoene + Acceptor <=> all-trans-Phytofluene + Reduced acceptor (R09692, EC 1.3.99.28, 1.3.99.29, 1.3.99.31). Catalysed by phytoene desaturase: BW723_12530.
Step 10: all-trans-Phytofluene => all-trans-zeta-Carotene. all-trans-Phytofluene + Acceptor <=> all-trans-zeta-Carotene + Reduced acceptor (R04787, EC 1.3.99.28, 1.3.99.29, 1.3.99.31). Catalysed by phytoene desaturase: BW723_12530.
Step 11: all-trans-zeta-Carotene => all-trans-Neurosporene. all-trans-zeta-Carotene + Reduced acceptor + Oxygen <=> all-trans-Neurosporene + 2 H2O + Acceptor (R04798, EC 1.3.99.26, 1.3.99.28, 1.3.99.31). Catalysed by phytoene desaturase: BW723_12530.
Step 12: all-trans-Neurosporene => Lycopene. all-trans-Neurosporene + Reduced acceptor + Oxygen <=> Lycopene + Acceptor + 2 H2O (R04800, EC 1.3.99.26, 1.3.99.31). Catalysed by phytoene desaturase: BW723_12530.

Reaction sequence 2 (genes listed for only part of it)
Step 1: Lycopene => gamma-Carotene. Reaction R05341.
Step 2: gamma-Carotene => beta-Carotene. Reaction R03824.
Step 3: beta-Carotene => beta-Cryptoxanthin. beta-Carotene + 2 Reduced ferredoxin + H+ + Oxygen <=> beta-Cryptoxanthin + 2 Oxidized ferredoxin + H2O (R07558, EC 1.14.15.24). Catalysed by beta-carotene 3-hydroxylase: BW723_12540.
Step 4: beta-Cryptoxanthin => Zeaxanthin. beta-Cryptoxanthin + 2 Reduced ferredoxin + H+ + Oxygen <=> Zeaxanthin + 2 Oxidized ferredoxin + H2O (R07559, EC 1.14.15.24). Catalysed by beta-carotene 3-hydroxylase: BW723_12540.

Further reactions
* alpha-Carotene => Zeinoxanthin. alpha-Carotene + 2 Reduced ferredoxin + H+ + Oxygen <=> Zeinoxanthin + 2 Oxidized ferredoxin + H2O (R07530, EC 1.14.15.24). Catalysed by beta-carotene 3-hydroxylase: BW723_12540.
* Canthaxanthin => Phoenicoxanthin. Canthaxanthin + 2 Reduced ferredoxin + H+ + Oxygen <=> Phoenicoxanthin + 2 Oxidized ferredoxin + H2O (R07568, EC 1.14.15.24). Catalysed by beta-carotene 3-hydroxylase: BW723_12540.
* Phoenicoxanthin => Astaxanthin. Phoenicoxanthin + 2 Reduced ferredoxin + H+ + Oxygen <=> Astaxanthin + 2 Oxidized ferredoxin + H2O (R07572, EC 1.14.15.24). Catalysed by beta-carotene 3-hydroxylase: BW723_12540.
* Prephytoene diphosphate => 15-cis-Phytoene. Prephytoene diphosphate <=> all-trans-Phytoene + Diphosphate (R07270, EC 2.5.1.32). Catalysed by 15-cis-phytoene synthase: BW723_12535.
* alpha-Cryptoxanthin => Lutein. alpha-Cryptoxanthin + 2 Reduced ferredoxin + H+ + Oxygen <=> Lutein + 2 Oxidized ferredoxin + H2O (R07851, EC 1.14.15.24). Catalysed by beta-carotene 3-hydroxylase: BW723_12540.
* Echinenone => 3'-Hydroxyechinenone. Echinenone + 2 Reduced ferredoxin + H+ + Oxygen <=> 3'-Hydroxyechinenone + 2 Oxidized ferredoxin + H2O (R07561, EC 1.14.15.24). Catalysed by beta-carotene 3-hydroxylase: BW723_12540.
* 3'-Hydroxyechinenone => Adonixanthin. 3'-Hydroxyechinenone + 2 Reduced ferredoxin + H+ + Oxygen <=> Adonixanthin + 2 Oxidized ferredoxin + H2O (R07569, EC 1.14.15.24). Catalysed by beta-carotene 3-hydroxylase: BW723_12540.
* Echinenone => 3-Hydroxyechinenone. Echinenone + 2 Reduced ferredoxin + H+ + Oxygen <=> 3-Hydroxyechinenone + 2 Oxidized ferredoxin + H2O (R07562, EC 1.14.15.24). Catalysed by beta-carotene 3-hydroxylase: BW723_12540.
* 3-Hydroxyechinenone => Adonixanthin. 3-Hydroxyechinenone + 2 Reduced ferredoxin + H+ + Oxygen <=> Adonixanthin + 2 Oxidized ferredoxin + H2O (R07570, EC 1.14.15.24). Catalysed by beta-carotene 3-hydroxylase: BW723_12540.

Name of this pathway: Carotenoid biosynthesis - Polaribacter reichenbachii
KEGG pathway prn00906
Class: Metabolism > Metabolism of terpenoids and polyketides

Modules complete in this genome
* Lycopene biosynthesis, geranylgeranyl-PP => lycopene (M00097)
